EMBL GEMs Methylocystis bryophila S285: Reactions with no subsystem
Organism: Methylocystis bryophila S285
12 reactions and 9 genes.

1. NAD(P)H-flavin oxidoreductase, EC 1.5.1.39
   Reduced FMN + NADP+ → FMN + H+ + NADPH  (cytosol)
   Genes: WP_085770504.1

2. Glutaredoxin reductase, EC 1.8.4.2
   Glutaredoxin (oxidized) + 2 Reduced glutathione → Glutaredoxin (reduced) + Oxidized glutathione  (cytosol)
   Genes: WP_085770629.1

3. Glutathione peroxidase
   Oxidized glutathione + 2 H2O ⇌ 2 Reduced glutathione + Hydrogen peroxide  (extracellular space)
   Genes: WP_085770299.1

4. 3 hydroxyacyl CoA dehydrogenase  acetoacetyl CoA
   Acetoacetyl-CoA + H+ + NADH ⇌ NAD+ + S 3 Hydroxybutyryl CoA  (cytosol)
   Genes: WP_085773494.1

5. 3 hydroxyacyl CoA dehydratase  3 hydroxybutanoyl CoA
   S 3 Hydroxybutyryl CoA ⇌ Crotonoyl-CoA + H2O  (cytosol)

6. Acetohydroxy acid isomeroreductase, EC 1.1.1.86
   (S)-2-Acetolactate + H+ + NADPH → (R)-2,3-Dihydroxy-3-methylbutanoate + NADP+  (cytosol)
   Genes: WP_085773643.1

7. 3-ketoacyl-CoA thiolase, EC 2.3.1.9
   3-Oxohexanoyl-CoA + CoA → Acetyl-CoA + Butanoyl-CoA  (cytosol)
   Genes: WP_085772529.1

8. Hydroxymethylglutaryl CoA synthase (ir), EC 2.3.3.10
   Acetoacetyl-CoA + Acetyl-CoA + H2O → CoA + H+ + Hydroxymethylglutaryl CoA  (cytosol)

9. Phosphoglycerate kinase
   3-Phospho-D-glyceroyl phosphate + ADP ⇌ 3-Phospho-D-glycerate + ATP  (cytosol)
   Genes: WP_085771844.1

10. Phosphoglycerate mutase, EC 5.4.2.12
   3-Phospho-D-glycerate ⇌ D-Glycerate 2-phosphate  (cytosol)
   Genes: WP_085773152.1

11. Succinyldiaminopimelate transaminase, EC 2.6.1.17
   L-Glutamate + N-Succinyl-2-L-amino-6-oxoheptanedioate → 2-Oxoglutarate + N-Succinyl-LL-2,6-diaminoheptanedioate  (cytosol)
   Genes: WP_085771871.1

12. Biomass reaction
   0.000215957 10-Formyltetrahydrofolate + 0.497466 L-Alanine + 0.000215957 S-Adenosyl-L-methionine + 0.286451 L-Arginine + 0.233442 L-Asparagine + 0.233442 L-Aspartate + 52.4155 ATP + 0.00504062 Calcium + 0.00504062 Chloride + 0.000557809 CoA + 9.68419e-05 Co2+ + 0.129292 CTP + 0.000686609 Cu2+ + 0.0886878 L-Cysteine + 0.0253397 DATP + 0.0261638 DCTP + 0.0261638 DGTP + 0.0253397 DTTP + 0.000215957 FAD + 0.00650293 Fe2+ + 0.00756142 Fe3+ + 0.254849 L-Glutamine + 0.254849 L-Glutamate + 0.59329 Glycine + 0.208303 GTP + 47.0666 H2O + 0.0917461 L-Histidine + 0.281354 L-Isoleucine + 0.189029 Potassium + 0.436303 L-Leucine + 0.332324 L-Lysine + 0.148832 L-Methionine + 0.00840103 Magnesium + 0.000215957 5,10-Methylenetetrahydrofolate + 0.000669178 Mn2+ + 9.68419e-05 Menaquinol 8 + 0.00177318 NAD+ + 0.000432883 NADP+ + 0.179414 L-Phenylalanine + 0.214074 L-Proline + 0.000215957 Pyridoxal 5'-phosphate + 0.000215957 Riboflavin + 0.208977 L-Serine + 0.004201 Sulfate + 0.000215957 5,6,7,8-Tetrahydrofolate + 0.000215957 Thiamine diphosphate + 0.245675 L-Threonine + 0.0550478 L-Tryptophan + 0.133541 L-Tyrosine + 0.0968419 Undecaprenyl-diphospho-N-acetylmuramoyl-(N-acetylglucosamine)-L-ala-D-glu-meso-2,6-diaminopimeloyl-D-ala-D-ala + 0.139553 UTP + 0.409798 L-Valine + 0.000330231 Zinc → 52.2462 ADP + 52.2462 H+ + 52.242 Phosphate + 0.749462 Diphosphate  (cytosol)

Genes: WP_085770504.1, WP_085770629.1, WP_085770299.1, WP_085773494.1, WP_085773643.1, WP_085772529.1, WP_085771844.1, WP_085773152.1, WP_085771871.1